EMBL GEMs Blautia schinkii DSM 10518: Transport, extracellular
Organism: Blautia schinkii DSM 10518
35 reactions and 26 genes.
The model file names no subsystems; reactions are grouped by the subsystem or pathway that their identifiers have in BiGG, VMH, KEGG or MetaCyc, so a group may be only a fragment of its pathway.

1. Acetaldehyde reversible transport (ACALDt)
   Acetaldehyde [extracellular space] ⇌ Acetaldehyde [cytosol]
   Genes: none (spontaneous)

2. L alanine reversible transport via proton symport (ALAt2r)
   L-Alanine [extracellular space] + H+ [extracellular space] ⇌ L-Alanine [cytosol] + H+ [cytosol]
   Genes: WP_044936631.1 or WP_044944194.1 or WP_044948224.1

3. Alanine-Sodium symporter (ALAt4)
   L-Alanine [extracellular space] + Sodium [extracellular space] → L-Alanine [cytosol] + Sodium [cytosol]
   Genes: WP_044947139.1

4. L arganine reversible transport via proton symport (ARGt2r)
   L-Arginine [extracellular space] + H+ [extracellular space] → L-Arginine [cytosol] + H+ [cytosol]
   Genes: WP_044945742.1

5. Aspartate transport via proton symport (2 H) (ASPt2_2)
   L-Aspartate [extracellular space] + 2 H+ [extracellular space] → L-Aspartate [cytosol] + 2 H+ [cytosol]
   Genes: WP_044939401.1

6. Butyrate transport via proton symport, reversible (BUTt2r)
   Butyrate (n-C4:0) [extracellular space] + H+ [extracellular space] ⇌ Butyrate (n-C4:0) [cytosol] + H+ [cytosol]

7. Benzoate transport (diffusion) (BZt)
   Benzoate [extracellular space] ⇌ Benzoate [cytosol]
   Genes: none (spontaneous)

8. Lysine/Cadaverine antiporter (CADVt)
   1,5-Diaminopentane [cytosol] + H+ [extracellular space] + L-Lysine [extracellular space] → H+ [cytosol] + L-Lysine [cytosol] + 1,5-Diaminopentane [extracellular space]

9. CO2 transporter via diffusion (CO2t)
   CO2 [extracellular space] ⇌ CO2 [cytosol]
   Genes: none (spontaneous)

10. CO transporter via diffusion (COt)
   Carbon monoxide [cytosol] ⇌ Carbon monoxide [extracellular space]

11. Deoxyribose transport via ABC system (DRIBabc)
   ATP [cytosol] + H2O [cytosol] + Deoxyribose [extracellular space] → ADP [cytosol] + H+ [cytosol] + Phosphate [cytosol] + Deoxyribose [cytosol]
   Genes: WP_044943065.1 and WP_044943067.1 and WP_044943069.1 and WP_044943071.1

12. L-fucose transport via proton symport (FUCt)
   L-Fucose [extracellular space] + H+ [extracellular space] ⇌ L-Fucose [cytosol] + H+ [cytosol]

13. Fumarate transport via proton symport (2 H) (FUMt2_2)
   Fumarate [extracellular space] + 2 H+ [extracellular space] → Fumarate [cytosol] + 2 H+ [cytosol]
   Genes: WP_044939401.1

14. Glyceraldehyde facilitated diffusion (GLYALDt)
   D-Glyceraldehyde [extracellular space] ⇌ D-Glyceraldehyde [cytosol]

15. Glycolate transport via proton symport, reversible (GLYCLTt2r)
   Glycolate [extracellular space] + H+ [extracellular space] ⇌ Glycolate [cytosol] + H+ [cytosol]

16. Guanine reversible transport via proton symport (GUAt2r)
   Guanine [extracellular space] + H+ [extracellular space] → Guanine [cytosol] + H+ [cytosol]
   Genes: WP_044942865.1

17. H2O transport via diffusion (H2Ot)
   H2O [extracellular space] ⇌ H2O [cytosol]
   Genes: WP_044946443.1 (can also be spontaneous)

18. H2St
   Hydrogen sulfide [extracellular space] ⇌ Hydrogen sulfide [cytosol]
   Genes: none (spontaneous)

19. Hypoxanthine reversible transport via proton symport (HXANt2r)
   H+ [extracellular space] + Hypoxanthine [extracellular space] → H+ [cytosol] + Hypoxanthine [cytosol]
   Genes: WP_044942865.1

20. L-idonate transport via proton symport, reversible (IDONt2r), EC 3.6.3
   H+ [extracellular space] + L-Idonate [extracellular space] ⇌ H+ [cytosol] + L-Idonate [cytosol]

21. Potassium reversible transport  via proton symport (Kt2r)
   H+ [extracellular space] + Potassium [extracellular space] → H+ [cytosol] + Potassium [cytosol]
   Genes: WP_044936820.1 or WP_049974774.1 or (WP_044942933.1 and WP_044942935.1)

22. Malate transport via proton symport (2 H) (MALt2_2)
   2 H+ [extracellular space] + L-Malate [extracellular space] → 2 H+ [cytosol] + L-Malate [cytosol]
   Genes: WP_044939401.1

23. Maltotetraose transport via ABC system (MALTTTRabc), EC 3.6.3
   ATP [cytosol] + H2O [cytosol] + Maltotetraose [extracellular space] → ADP [cytosol] + H+ [cytosol] + Maltotetraose [cytosol] + Phosphate [cytosol]
   Genes: WP_044938245.1 and WP_044946639.1 and WP_049975024.1

24. Sodium proton antiporter  HNA is 11 (NAt3_1)
   Sodium [cytosol] + H+ [extracellular space] → H+ [cytosol] + Sodium [extracellular space]
   Genes: WP_044938288.1 or WP_044947116.1

25. Nicotinamide acid uptake (NCAMUP)
   Nicotinamide [extracellular space] → Nicotinamide [cytosol]

26. Ammonia reversible transport (NH4t)
   Ammonium [extracellular space] ⇌ Ammonium [cytosol]
   Genes: WP_044940555.1 (can also be spontaneous)

27. O2 transport  diffusion (O2t)
   O2 [extracellular space] ⇌ O2 [cytosol]
   Genes: none (spontaneous)

28. Phosphate reversible transport via symport (PIt2r)
   H+ [extracellular space] + Phosphate [extracellular space] ⇌ H+ [cytosol] + Phosphate [cytosol]
   Genes: WP_044943867.1

29. Pantothenate sodium symporter (PNTOt4)
   Sodium [extracellular space] + (R)-Pantothenate [extracellular space] ⇌ Sodium [cytosol] + (R)-Pantothenate [cytosol]
   Genes: WP_044939595.1

30. L proline reversible transport via proton symport (PROt2r)
   H+ [extracellular space] + L-Proline [extracellular space] ⇌ H+ [cytosol] + L-Proline [cytosol]
   Genes: WP_044948302.1 or WP_084171774.1

31. Na+/Proline-L symporter (PROt4)
   Sodium [extracellular space] + L-Proline [extracellular space] → Sodium [cytosol] + L-Proline [cytosol]
   Genes: WP_084171774.1

32. Spermidine transport out via proton antiport (SPMDt3)
   Spermidine [cytosol] + H+ [extracellular space] → H+ [cytosol] + Spermidine [extracellular space]

33. Succinate transport via proton symport (2 H) (SUCCt2_2)
   2 H+ [extracellular space] + Succinate [extracellular space] → 2 H+ [cytosol] + Succinate [cytosol]
   Genes: WP_044939401.1

34. Succinate transport via proton symport (SUCCt2r)
   H+ [extracellular space] + Succinate [extracellular space] ⇌ H+ [cytosol] + Succinate [cytosol]
   Genes: WP_044939401.1

35. Urea transport via facilitate diffusion (UREAt)
   Urea [extracellular space] ⇌ Urea [cytosol]